Organism: Flavobacterium enshiense DK69. Proteins placed by automatic annotation (unreviewed entries).

Other members. Genes: Q767_11600 (V6SC01)

Pathway: UDP-alpha-D-xylose biosynthesis (nucleotide-sugar biosynthesis) in Flavobacterium enshiense DK69.
